Organism: Streptococcus hillyeri. Proteins placed by automatic annotation (unreviewed entries).

Sub-pathway: XMP from xanthine
Step 1 of 1: xanthine phosphoribosyltransferase (EC 2.4.2.22). Genes: xpt (EAF07_03365, A0A3L9DW09)
  XMP + diphosphate = xanthine + 5-phospho-alpha-D-ribose 1-diphosphate [RHEA:10800]

Pathway: XMP biosynthesis via salvage pathway (purine metabolism) in Streptococcus hillyeri.
